RNA processing > RNA surveillance > mRNA deadenylation-dependent decay > mRNA decapping complex
Setaria viridis, MapMan bin assignment (PLAZA 5.0)

Identifier: 16.4.2.2
Parent bin: RNA processing > RNA surveillance > mRNA deadenylation-dependent decay
Child terms with annotated genes: RNA processing > RNA surveillance > mRNA deadenylation-dependent decay > mRNA decapping complex > regulatory component DCP1 (3); RNA processing > RNA surveillance > mRNA deadenylation-dependent decay > mRNA decapping complex > hydrolase component DCP2 (1); RNA processing > RNA surveillance > mRNA deadenylation-dependent decay > mRNA decapping complex > regulatory component DCP5 (1); RNA processing > RNA surveillance > mRNA deadenylation-dependent decay > mRNA decapping complex > scaffold component VCS (2)

RNA processing > RNA surveillance > mRNA deadenylation-dependent decay > mRNA decapping complex > regulatory component DCP1 (3):
- LOC117835115 (mRNA-decapping enzyme-like protein)
- LOC117845557 (mRNA-decapping enzyme-like protein)
- LOC117865208 (mRNA-decapping enzyme-like protein)

RNA processing > RNA surveillance > mRNA deadenylation-dependent decay > mRNA decapping complex > hydrolase component DCP2 (1):
- LOC117841462 (mRNA-decapping enzyme subunit 2)

RNA processing > RNA surveillance > mRNA deadenylation-dependent decay > mRNA decapping complex > regulatory component DCP5 (1):
LOC117858580

RNA processing > RNA surveillance > mRNA deadenylation-dependent decay > mRNA decapping complex > scaffold component VCS (2):
LOC117836155, LOC117852087
